# O-Antigen repeat unit biosynthesis - Clostridium thermosuccinogenes
KEGG pathway cthd00542
Organism: Clostridium thermosuccinogenes (Prokaryotes > Bacteria > Clostridia > Clostridium)
Projected from a reference pathway through KEGG orthologs, so not all of it need apply to this organism.
Class: Metabolism > Glycan biosynthesis and metabolism

O-antigen is a repetitive glycan polymer synthesized as the most variable part in the lipopolysaccharide (LPS) biosynthesis (map00541). Structural diversity of O-antigen repeat units results from genetic diversity as summarized here for completely sequenced Escherichia coli genomes, many of which are for pathogenic strains.

Genes:
CDO33_19255: undecaprenyl-phosphate alpha-N-acetylglucosaminyl 1-phosphate transferase [K02851; EC 2.7.8.33, 2.7.8.35]
